MMR

Organism: Saccharomyces cerevisiae
Source: Reactome R-SCE-5358508; GO: mismatch repair (GO:0006298)

Inferred computationally, by protein orthology, from the curated human pathway; names of forms and residue numbers follow that pathway's proteins.

Part of: DNA Repair
Sub-pathways:
- Mismatch repair (MMR) directed by MSH2:MSH6 (MutSalpha)
- Mismatch repair (MMR) directed by MSH2:MSH3 (MutSbeta)

PMID: 23545421, 16464007, 10072354, 20725617, 18157157, 19138690, 23572416

Participating genes (sub-pathways included) (7): CDC9, MLH1, MSH2, MSH3, MSH6, PMS1, POL30